resveratrol biosynthesis

Organism: Daucus carota subsp. Sativus
Source: CarrotCyc enzyme list, placed on PMN pathways by enzyme name (computationally predicted pathway/genome database)

Reaction steps:
1. 2 H+ + (E)-4-coumaroyl-CoA + H2O + 3 malonyl-CoA => 4 coenzyme A + 3 CO2 + p-coumaroyltriacetate (EC 2.3.1; RXN-7577)
   no enzyme is linked to this step in the database
2. H+ + (E)-4-coumaroyl-CoA + 2 malonyl-CoA => bis-noryangonin + 3 coenzyme A + 2 CO2 (EC 2.3.1; RXN-7575)
   enzyme: bis-noryangonin synthase, encoded by DCAR_022783, DCAR_031361
3. 3 H+ + (E)-4-coumaroyl-CoA + 3 malonyl-CoA => trans-resveratrol + 4 coenzyme A + 4 CO2 (EC 2.3.1.95; RXN-87)
   no enzyme is linked to this step in the database
4. p-coumaroyltriacetate => p-coumaroyltriacetic acid lactone + H2O (RXN-7578; spontaneous)
   follows step 1

Genes (2): DCAR_022783, DCAR_031361

Identifier: PWY-84
Pathway class: Stilbene Biosynthesis; Stilbene Phytoalexin Biosynthesis
Linked pathways: (E)-4-coumaroyl-CoA -> phenylpropanoid biosynthesis
Evidence in the reference record: computational

Summary (from the reference record of this pathway):
General background: Resveratrol (3,5,4'-trihydroxystilbene) is the major polyphenol produced in a restricted number of plant genera with Vitis, Arachis and Pinus as the prime representatives where it is formed as a general response to biotic and abiotic stress. Resveratrol has been recognized as a stilbene-type phytoalexin [PMID 8421520] [PMID 9127691] and represents a parent compound of a family of molecules such as glucosides (e.g. piceid) [PMID 12697026], methylated derivatives (e.g. pterostilbene) and oligomers (α-viniferin, ε-viniferin) [PMID 10552833] with some of them expressing a higher fungicide toxicity than resveratrol itself. The enzyme, stilbene synthase (STS), catalyzing the formation of either resveratrol from p-coumaryl-CoA and/or pinosylvin (pinosylvin metabolism) from cinnamoyl-CoA belongs to the plant specific polyketide synthases and is closely related to the chalcone synthase(s) (CHS) [PMID 2033084] [PMID 8083886]. However, and although both enzymes use the same condensation mechanism up to the tetraketide intermediate the ring closure is different leading to resveratrol via a aldol-type cyclization and decarboxylation (STS) and to naringenin chalcone by means of a Claisen-type cyclization (CHS) [PMID 11432743]. While chalcone synthase is present in most higher plants stilbene synthase has a much more resticted distribution in the plant kingdom. It has been demonstrated that CHS and STS share a high similarity on the DNA and protein level [PMID 2450022] and that the enzyme(s) activity and specificity can be altered by just a few changes on the nucleotide level [PMID 2200709] [PMID 2033084] [PMID 1400374] [PMID 8083886]. Stilbenes have been shown to possess a number of attributes that makes them a desirable compound class for genetic engineering. The introduction of stilbene synthase to plant species devoid of this enzymes leads to the formation of resveratrol [PMID 2103451] and its 3-O-glucosid (piceid) [PMID 8421520], at the same time diminishing the content of the antinutritive sinapate esters in Brassica napus [PMID 16160820] (sinapate ester biosynthesis) or enhancing the tolerance against the grapevine mold Botrytis cinera [PMID 11432907]. The often observed glucosylation of resveratrol has been discussed as protective measure to prevent molecules from enzymic oxidation and therefore extending the half-life of these compounds in the cell [PMID 12697026]. The increase or introduction of resveratrol and its derivatives in plants is highly beneficial for the human diet since stilbenes have been demonstrated to have cardioprotective effects and anticancer properties [PMID 15517885] [PMID 9127691]. About the pathway: Resveratrol is synthesized from p-coumaroyl-CoA and 3 molecules of malonyl-CoA. The enzyme stilbene (or resveratrol) synthase is not very specific and can also accept other CoA esters, aliphatic as well as aromatic ones as primers for poylyketide synthesis including substrates not being present in plants [PMID 12620343] [PMID 11432743]. It is therefore considered as one of the major generators of carbon skeleton diversity in natural products. A common observation for this type of reactions is the occurrence of derailment products such as bis-noryangonin and p-coumaroyltriacetic acid lactone. The formation of bis-noryangonin has been detected in most stilbene synthase catalyzed reactions [PMID 12620343] [PMID 11432743] and has been described as an artificial bye-product of the chalcone/stilbene synthase reaction after the addition of 2 malonyl-CoA [PMID 1155951]. However, the enzyme responsible for the catalysis of bisnoryangonin, i.e. styrylpyrone synthase has been partially purified from Equisetum arvense and demonstrated to be different from chalcone oder stilbene synthase. The enzyme also accepts with lower efficiency caffeoyl-CoA which leads to the formation of hispidin (hispidin) representing another styrylpyrone detected in this more primitive gametophyte. The formation of p-coumaroyltriacetic acid lactone is catalyzed by a novel enzyme distinct from stilbene synthase [PMID 10469148]. The enzyme converts p-coumaryl-CoA and 3 molecules of malonyl-CoA to a novel pyrone, a linear tetraketide which has been elongated but not cyclized, i.e. p-coumaroyltriacetate. The final cyclization to p-coumaryltriacetic acid lactone occurs spontaneously.
